Organism: Marmoricola solisilvae YR1, genome GCF_031656915.1 (Actinomycetota); 1 of 6 orthologous groups of one pathway present.

- ChiX, Type X secretion system peptidoglycan hydrolase component ChiX (COG6078): Q9R13_RS13370 (WP_310961669.1, 402 aa), Q9R13_RS14435 (WP_310961871.1, 309 aa)
Not found in this genome: ChiW (COG6077), ChiY (COG6079), ChiZ (COG6080), LydA (COG6081), ZliS (COG3926)

Pathway or system: Type X secretion system.
